Organism: Legionella drozanskii LLAP-1. Proteins placed by automatic annotation (unreviewed entries).

Other members. Genes: lspA (Ldro_1966, A0A0W0SR16)

Pathway: lipoprotein biosynthesis (signal peptide cleavage) (protein modification) in Legionella drozanskii LLAP-1.
